MapMan bin: RNA processing > RNA homeostasis > mRNA stress granule formation > mRNA endoribonuclease (G3BP)
Species: Spirodela polyrhiza
Database: MapMan bin assignment (MapMan store resource 545)
Identifier: 16.4.9.1
Parent bin: RNA processing > RNA homeostasis > mRNA stress granule formation

Genes assigned to this bin (5):
spipo16g0046300, spipo1g0010100, spipo4g0049100, spipo9g0016800, spipo9g0068400
